# Slc35f3
Organism: Mus musculus (translated from human by orthology)
Evidence: text mining, prediction, high-throughput screens or automatic expansion of pathway diagrams; not curated as such by hand
Identifier: Q1LZI2
Protein name: Solute carrier family 35 member F3

Text-mined or predicted regulation:
1. Transcription factors without a cited paper, each regulates transcription of Slc35f3: Cebpa, Ctcf, Egr1, Esr1, Fos, Foxa1, Gata2, Gata3, Hnf4a, Mitf, Prdm14, Sox2, Stat1, Tal1, Tfap2c, Znf263 [PAZAR, DoRothEA confidence D]; Prdm1 [ReMap, DoRothEA confidence D]; Usf1, Usf2 [ENCODE-distal]